Pathway: Phosphatidylinositol signaling system - Cervus canadensis (wapiti)
KEGG pathway ccad04070
Organism: Cervus canadensis (wapiti) (Eukaryotes > Animals > Mammals > Artiodactyla)
Derived from the reference map by orthology, which does not show that the pathway is active here.
Class: Environmental Information Processing > Signal transduction

## Reactions
  1D-myo-Inositol 3-phosphate => myo-Inositol. 1D-myo-Inositol 3-phosphate + H2O <=> myo-Inositol + Orthophosphate (R01187, EC 3.1.3.25). Catalysed by myo-inositol-1(or 4)-monophosphatase: IMPA1 (122450970), IMPA2 (122425715).
  myo-Inositol + CDP-diacylglycerol => 1-Phosphatidyl-D-myo-inositol. CDP-diacylglycerol + myo-Inositol <=> CMP + 1-Phosphatidyl-D-myo-inositol (R01802, EC 2.7.8.11). Catalysed by CDP-diacylglycerol--inositol 3-phosphatidyltransferase: CDIPT (122433360).
  1-Phosphatidyl-D-myo-inositol => 1,2-Diacyl-sn-glycerol + Inositol 1-phosphate. 1-Phosphatidyl-D-myo-inositol + H2O <=> Inositol 1-phosphate + 1,2-Diacyl-sn-glycerol (R03332, EC 3.1.4.11). Catalysed by phosphatidylinositol phospholipase C, gamma-1: PLCG1 (122448704); phosphatidylinositol phospholipase C, delta: PLCD3 (122440293), PLCD1 (122424472), PLCD4 (122426178); phosphatidylinositol phospholipase C, beta: PLCB4 (122448381), PLCB1 (122448380), PLCB3 (122430651), PLCB2 (122443383); phosphatidylinositol phospholipase C, gamma-2: PLCG2 (122420118); phosphatidylinositol phospholipase C, epsilon: PLCE1 (122446118); phosphatidylinositol phospholipase C, zeta: PLCZ1 (122423660).
  Inositol 1-phosphate => myo-Inositol. Inositol 1-phosphate + H2O <=> myo-Inositol + Orthophosphate (R01185, EC 3.1.3.25). Catalysed by myo-inositol-1(or 4)-monophosphatase: IMPA1, IMPA2.
  1,2-Diacyl-sn-glycerol => Phosphatidate. ATP + 1,2-Diacyl-sn-glycerol <=> ADP + Phosphatidate (R02240, EC 2.7.1.107). Catalysed by diacylglycerol kinase (ATP): DGKI (122438692), DGKH (122447554), DGKZ (122449501), DGKE (122451030), DGKK (122435554), DGKA (122427273), DGKG (122444826), 122436954, DGKD (122437276), DGKQ (122428477), DGKB (122438155).
  Phosphatidate => CDP-diacylglycerol. CTP + Phosphatidate <=> Diphosphate + CDP-diacylglycerol (R01799, EC 2.7.7.41). Catalysed by phosphatidate cytidylyltransferase: CDS2 (122448830), CDS1 (122428316).
  1-Phosphatidyl-D-myo-inositol => 1-Phosphatidyl-1D-myo-inositol 4-phosphate. ATP + 1-Phosphatidyl-D-myo-inositol <=> ADP + 1-Phosphatidyl-1D-myo-inositol 4-phosphate (R03361, EC 2.7.1.67). Catalysed by phosphatidylinositol 4-kinase A: PI4KA (122455180); phosphatidylinositol 4-kinase type 2: PI4K2B (122422229), PI4K2A (122446068); phosphatidylinositol 4-kinase B: PI4KB (122434597).
  1-Phosphatidyl-1D-myo-inositol 4-phosphate => 1-Phosphatidyl-D-myo-inositol 4,5-bisphosphate. ATP + 1-Phosphatidyl-1D-myo-inositol 4-phosphate <=> ADP + 1-Phosphatidyl-D-myo-inositol 4,5-bisphosphate (R03469, EC 2.7.1.68). Catalysed by 1-phosphatidylinositol-4-phosphate 5-kinase: PIP5K1C (122440187), PIP5K1B (122453224), PIP5K1A (122434565).
  1-Phosphatidyl-D-myo-inositol 4,5-bisphosphate => D-myo-Inositol 1,4,5-trisphosphate + 1,2-Diacyl-sn-glycerol. 1-Phosphatidyl-D-myo-inositol 4,5-bisphosphate + H2O <=> D-myo-Inositol 1,4,5-trisphosphate + 1,2-Diacyl-sn-glycerol (R03435, EC 3.1.4.11). Catalysed by phosphatidylinositol phospholipase C, gamma-1: PLCG1; phosphatidylinositol phospholipase C, delta: PLCD3, PLCD1, PLCD4; phosphatidylinositol phospholipase C, beta: PLCB4, PLCB1, PLCB3, PLCB2; phosphatidylinositol phospholipase C, gamma-2: PLCG2; phosphatidylinositol phospholipase C, epsilon: PLCE1; phosphatidylinositol phospholipase C, zeta: PLCZ1.
  D-myo-Inositol 1,4,5-trisphosphate => 1D-myo-Inositol 1,4-bisphosphate. D-myo-Inositol 1,4,5-trisphosphate + H2O <=> 1D-myo-Inositol 1,4-bisphosphate + Orthophosphate (R03394, EC 3.1.3.56). Catalysed by inositol polyphosphate 5-phosphatase INPP5A: INPP5A (122445810).
  1D-myo-Inositol 1,4-bisphosphate => myo-Inositol 4-phosphate. 1D-myo-Inositol 1,3,4-trisphosphate + H2O <=> D-myo-Inositol 3,4-bisphosphate + Orthophosphate (R03427, EC 3.1.3.57). Catalysed by inositol polyphosphate 1-phosphatase: INPP1 (122453921).
  myo-Inositol 4-phosphate => myo-Inositol. myo-Inositol 4-phosphate + H2O <=> myo-Inositol + Orthophosphate (R01186, EC 3.1.3.25). Catalysed by myo-inositol-1(or 4)-monophosphatase: IMPA1, IMPA2.
  D-myo-Inositol 1,4,5-trisphosphate => 1D-myo-Inositol 1,3,4,5-tetrakisphosphate. ATP + D-myo-Inositol 1,4,5-trisphosphate <=> ADP + 1D-myo-Inositol 1,3,4,5-tetrakisphosphate (R03433, EC 2.7.1.127). Catalysed by 1D-myo-inositol-triphosphate 3-kinase: ITPKC (122420566), ITPKA (122443422), ITPKB (122451657).
  1D-myo-Inositol 1,3,4,5-tetrakisphosphate => 1D-myo-Inositol 1,3,4-trisphosphate. 1D-myo-Inositol 1,3,4,5-tetrakisphosphate + H2O <=> 1D-myo-Inositol 1,3,4-trisphosphate + Orthophosphate (R03430, EC 3.1.3.56). Catalysed by inositol polyphosphate 5-phosphatase INPP5A: INPP5A.
  1D-myo-Inositol 1,3,4-trisphosphate => D-myo-Inositol 3,4-bisphosphate. 1D-myo-Inositol 1,4-bisphosphate + H2O <=> myo-Inositol 4-phosphate + Orthophosphate (R03393, EC 3.1.3.57). Catalysed by inositol polyphosphate 1-phosphatase: INPP1.
  1D-myo-Inositol 1,3,4-trisphosphate => 1D-myo-Inositol 1,3,4,6-tetrakisphosphate. ATP + 1D-myo-Inositol 1,3,4-trisphosphate <=> ADP + 1D-myo-Inositol 1,3,4,6-tetrakisphosphate (R03429, EC 2.7.1.159). Catalysed by inositol-1,3,4-trisphosphate 5/6-kinase / inositol-tetrakisphosphate 1-kinase: ITPK1 (122454855).
  1D-myo-Inositol 1,3,4,6-tetrakisphosphate => 1D-myo-Inositol 1,3,4,5,6-pentakisphosphate. ATP + 1D-myo-Inositol 1,3,4,6-tetrakisphosphate <=> ADP + 1D-myo-Inositol 1,3,4,5,6-pentakisphosphate (R03478, EC 2.7.1.140). Catalysed by inositol-polyphosphate multikinase: IPMK (122446282).
  1D-myo-Inositol 1,3,4,5,6-pentakisphosphate => Phytic acid. Phytic acid + ADP <=> 1D-myo-Inositol 1,3,4,5,6-pentakisphosphate + ATP (R05202, EC 2.7.1.158). Catalysed by inositol-pentakisphosphate 2-kinase: IPPK (122432036).
  Phytic acid => 1-Diphosinositol pentakisphosphate. ATP + Phytic acid <=> ADP + 1-Diphosinositol pentakisphosphate (R05799, EC 2.7.4.24). Catalysed by inositol-hexakisphosphate/diphosphoinositol-pentakisphosphate 1-kinase: PPIP5K2 (122439490), PPIP5K1 (122455182).
  1-Diphosinositol pentakisphosphate => 1D-myo-Inositol 1,5-bis(diphosphate) 2,3,4,6-tetrakisphosphate. ATP + 1-Diphosinositol pentakisphosphate <=> ADP + 1D-myo-Inositol 1,5-bis(diphosphate) 2,3,4,6-tetrakisphosphate (R10548, EC 2.7.4.21). Catalysed by inositol-hexakisphosphate 5-kinase: IP6K3 (122430148), IP6K2 (122425108), IP6K1 (122425036).
  Phytic acid => 5-PP-InsP5. ATP + Phytic acid <=> ADP + 5-PP-InsP5 (R09087, EC 2.7.4.21). Catalysed by inositol-hexakisphosphate 5-kinase: IP6K3, IP6K2, IP6K1.
  5-PP-InsP5 => 1D-myo-Inositol 1,5-bis(diphosphate) 2,3,4,6-tetrakisphosphate. ATP + 5-PP-InsP5 <=> ADP + 1D-myo-Inositol 1,5-bis(diphosphate) 2,3,4,6-tetrakisphosphate (R08964, EC 2.7.4.24). Catalysed by inositol-hexakisphosphate/diphosphoinositol-pentakisphosphate 1-kinase: PPIP5K2, PPIP5K1.
  1D-myo-Inositol 1,3,4-trisphosphate => D-myo-Inositol 1,3-bisphosphate. 1D-myo-Inositol 1,3,4-trisphosphate + H2O <=> D-myo-Inositol 1,3-bisphosphate + Orthophosphate (R10950, EC 3.1.3.66). Catalysed by inositol polyphosphate-4-phosphatase: INPP4A (122441393), INPP4B (122452129).
  D-myo-Inositol 1,3-bisphosphate => Inositol 1-phosphate. D-myo-Inositol 1,3-bisphosphate + H2O <=> Inositol 1-phosphate + Orthophosphate (R03330, EC 3.1.3.64). Catalysed by myotubularin: MTM1 (122434920).
  1D-myo-Inositol 1,3,4,5-tetrakisphosphate => 1D-myo-Inositol 1,3,4,5,6-pentakisphosphate. ATP + 1D-myo-Inositol 1,3,4,5-tetrakisphosphate <=> ADP + 1D-myo-Inositol 1,3,4,5,6-pentakisphosphate (R10953, EC 2.7.1.151). Catalysed by inositol-polyphosphate multikinase: IPMK.
  D-myo-Inositol 1,4,5-trisphosphate => 1D-myo-Inositol 1,4,5,6-tetrakisphosphate. ATP + D-myo-Inositol 1,4,5-trisphosphate <=> ADP + 1D-myo-Inositol 1,4,5,6-tetrakisphosphate (R05800, EC 2.7.1.151). Catalysed by inositol-polyphosphate multikinase: IPMK.
  1D-myo-Inositol 1,4,5,6-tetrakisphosphate => 1D-myo-Inositol 1,3,4,5,6-pentakisphosphate. ATP + 1D-myo-Inositol 1,4,5,6-tetrakisphosphate <=> ADP + 1D-myo-Inositol 1,3,4,5,6-pentakisphosphate (R05801, EC 2.7.1.151). Catalysed by inositol-polyphosphate multikinase: IPMK.
  1-Phosphatidyl-D-myo-inositol 4,5-bisphosphate => 1-Phosphatidyl-1D-myo-inositol 4-phosphate. 1-Phosphatidyl-D-myo-inositol 4,5-bisphosphate + H2O <=> 1-Phosphatidyl-1D-myo-inositol 4-phosphate + Orthophosphate (R04404, EC 3.1.3.36). Catalysed by inositol polyphosphate 5-phosphatase INPP5B/F: OCRL (122434872), INPP5B (122437199); inositol polyphosphate 5-phosphatase INPP5E: INPP5E (122442337); synaptojanin: SYNJ2 (122433937), SYNJ1 (122428781).
  1-Phosphatidyl-1D-myo-inositol 4-phosphate => 1-Phosphatidyl-1D-myo-inositol 3,4-bisphosphate. ATP + 1-Phosphatidyl-1D-myo-inositol 4-phosphate <=> ADP + 1-Phosphatidyl-1D-myo-inositol 3,4-bisphosphate (R05795, EC 2.7.1.154). Catalysed by phosphatidylinositol-4-phosphate 3-kinase: PIK3C2A (122449449), PIK3C2G (122423954), PIK3C2B (122451784); phosphoinositide-3-kinase regulatory subunit alpha/beta/delta: PIK3R2 (122440740), PIK3R1 (122454626), PIK3R3 (122437038).
  1-Phosphatidyl-1D-myo-inositol 3,4-bisphosphate => 1-Phosphatidyl-1D-myo-inositol 3-phosphate. D-myo-Inositol 3,4-bisphosphate + H2O <=> 1D-myo-Inositol 3-phosphate + Orthophosphate (R04372, EC 3.1.3.66). Catalysed by inositol polyphosphate-4-phosphatase: INPP4A, INPP4B.
  1-Phosphatidyl-1D-myo-inositol 3-phosphate => 1-Phosphatidyl-D-myo-inositol. 1-Phosphatidyl-1D-myo-inositol 3-phosphate + H2O <=> 1-Phosphatidyl-D-myo-inositol + Orthophosphate (R03363, EC 3.1.3.64, 3.1.3.67). Catalysed by myotubularin: MTM1; phosphatidylinositol-3,4,5-trisphosphate 3-phosphatase and dual-specificity protein phosphatase PTEN: PTEN (122446193).
  1-Phosphatidyl-D-myo-inositol => 1-Phosphatidyl-1D-myo-inositol 3-phosphate. ATP + 1-Phosphatidyl-D-myo-inositol <=> ADP + 1-Phosphatidyl-1D-myo-inositol 3-phosphate (R03362, EC 2.7.1.137, 2.7.1.154). Catalysed by phosphatidylinositol 3-kinase: PIK3C3 (122425494); phosphatidylinositol-4-phosphate 3-kinase: PIK3C2A, PIK3C2G, PIK3C2B; phosphoinositide-3-kinase regulatory subunit alpha/beta/delta: PIK3R2, PIK3R1, PIK3R3.
  1-Phosphatidyl-1D-myo-inositol 3-phosphate => 1-Phosphatidyl-1D-myo-inositol 3,5-bisphosphate. ATP + 1-Phosphatidyl-1D-myo-inositol 3-phosphate <=> ADP + 1-Phosphatidyl-1D-myo-inositol 3,5-bisphosphate (R05802, EC 2.7.1.150). Catalysed by 1-phosphatidylinositol-3-phosphate 5-kinase: PIKFYVE (122426184).
  1-Phosphatidyl-1D-myo-inositol 3,5-bisphosphate => 1-Phosphatidyl-1D-myo-inositol 5-phosphate. 1-Phosphatidyl-1D-myo-inositol 3,5-bisphosphate + H2O <=> 1-Phosphatidyl-1D-myo-inositol 5-phosphate + Orthophosphate (R10928, EC 3.1.3.95). Catalysed by myotubularin: MTM1; myotubularin-related protein 1/2: MTMR2 (122450147), MTMR1 (122434919); myotubularin-related protein 3/4: MTMR4 (122450640), MTMR3 (122421060); myotubularin-related protein 6/7/8: MTMR6 (122447380), MTMR7 (122432488), MTMR8 (122434393); myotubularin-related protein 14: MTMR14 (122424526).
  1-Phosphatidyl-1D-myo-inositol 5-phosphate => 1-Phosphatidyl-D-myo-inositol 4,5-bisphosphate. ATP + 1-Phosphatidyl-1D-myo-inositol 5-phosphate <=> ADP + 1-Phosphatidyl-D-myo-inositol 4,5-bisphosphate (R05803, EC 2.7.1.149). Catalysed by 1-phosphatidylinositol-5-phosphate 4-kinase: PIP4K2A (122448971), PIP4K2C (122427268).
  1-Phosphatidyl-D-myo-inositol 4,5-bisphosphate => Phosphatidylinositol-3,4,5-trisphosphate. ATP + 1-Phosphatidyl-D-myo-inositol 4,5-bisphosphate <=> ADP + Phosphatidylinositol-3,4,5-trisphosphate (R04545, EC 2.7.1.153). Catalysed by phosphatidylinositol-4,5-bisphosphate 3-kinase catalytic subunit alpha/beta/delta: PIK3CD (122451688), 122445271, PIK3CA (122444906); phosphoinositide-3-kinase regulatory subunit alpha/beta/delta: PIK3R2, PIK3R1, PIK3R3.
  Phosphatidylinositol-3,4,5-trisphosphate => 1-Phosphatidyl-D-myo-inositol 4,5-bisphosphate. Phosphatidylinositol-3,4,5-trisphosphate + H2O <=> 1-Phosphatidyl-D-myo-inositol 4,5-bisphosphate + Orthophosphate (R04513, EC 3.1.3.67). Catalysed by phosphatidylinositol-3,4,5-trisphosphate 3-phosphatase and dual-specificity protein phosphatase PTEN: PTEN.
  1-Phosphatidyl-D-myo-inositol 4,5-bisphosphate => 1-Phosphatidyl-1D-myo-inositol 5-phosphate. 1-Phosphatidyl-D-myo-inositol 4,5-bisphosphate + H2O <=> 1-Phosphatidyl-1D-myo-inositol 5-phosphate + Orthophosphate (R08981, EC 3.1.3.78). Catalysed by phosphatidylinositol-4,5-bisphosphate 4-phosphatase: PIP4P2 (122451301), PIP4P1 (122443317).
  Phosphatidylinositol-3,4,5-trisphosphate => 1-Phosphatidyl-1D-myo-inositol 3,4-bisphosphate. Phosphatidylinositol-3,4,5-trisphosphate + H2O <=> 1-Phosphatidyl-1D-myo-inositol 3,4-bisphosphate + Orthophosphate (R09827, EC 3.1.3.36, 3.1.3.86). Catalysed by inositol polyphosphate 5-phosphatase INPP5B/F: OCRL, INPP5B; phosphatidylinositol-3,4,5-trisphosphate 5-phosphatase 1: INPP5D (122437273); phosphatidylinositol-3,4,5-trisphosphate 5-phosphatase 2: INPPL1 (122449697); inositol polyphosphate 5-phosphatase INPP5E: INPP5E; synaptojanin: SYNJ2, SYNJ1.
  1-Phosphatidyl-1D-myo-inositol 3,4-bisphosphate => 1-Phosphatidyl-1D-myo-inositol 4-phosphate. 1-Phosphatidyl-1D-myo-inositol 3,4-bisphosphate + H2O <=> 1-Phosphatidyl-1D-myo-inositol 4-phosphate + Orthophosphate (R06875, EC 3.1.3.64). Catalysed by myotubularin: MTM1.
  1-Phosphatidyl-1D-myo-inositol 4-phosphate => 1,2-Diacyl-sn-glycerol + 1D-myo-Inositol 1,4-bisphosphate. 1-Phosphatidyl-1D-myo-inositol 4-phosphate + H2O <=> 1D-myo-Inositol 1,4-bisphosphate + 1,2-Diacyl-sn-glycerol (R10952, EC 3.1.4.11). Catalysed by phosphatidylinositol phospholipase C, gamma-1: PLCG1; phosphatidylinositol phospholipase C, delta: PLCD3, PLCD1, PLCD4; phosphatidylinositol phospholipase C, beta: PLCB4, PLCB1, PLCB3, PLCB2; phosphatidylinositol phospholipase C, gamma-2: PLCG2; phosphatidylinositol phospholipase C, epsilon: PLCE1; phosphatidylinositol phospholipase C, zeta: PLCZ1.
  1-Phosphatidyl-1D-myo-inositol 4-phosphate => 1-Phosphatidyl-D-myo-inositol. 1-Phosphatidyl-1D-myo-inositol 4-phosphate + H2O <=> 1-Phosphatidyl-D-myo-inositol + Orthophosphate (R11680, EC 3.1.3.-). Catalysed by phosphatidylinositol 4-phosphatase: SACM1L (122424445); phosphatidylinositol 4-phosphatase: INPP5F (122445866).
  1-Phosphatidyl-D-myo-inositol => 1-Phosphatidyl-1D-myo-inositol 5-phosphate. ATP + 1-Phosphatidyl-D-myo-inositol <=> ADP + 1-Phosphatidyl-1D-myo-inositol 5-phosphate (R10951, EC 2.7.1.150). Catalysed by 1-phosphatidylinositol-3-phosphate 5-kinase: PIKFYVE.

## Other genes on the map
  BPNT2 (122450912): Golgi-resident adenosine 3',5'-bisphosphate 3'-phosphatase [K15759; EC 3.1.3.7]
  ITPR1 (122424343): inositol 1,4,5-trisphosphate receptor type 1 isoform X1 [K04958]
  ITPR2 (122423671): inositol 1,4,5-trisphosphate receptor type 2 isoform X1 [K04959]
  ITPR3 (122430147): inositol 1,4,5-trisphosphate receptor type 3 [K04960]
  PRKCA (122424748): protein kinase C alpha type isoform X1 [K02677; EC 2.7.11.13]
  PRKCB (122433081): protein kinase C beta type isoform X1 [K19662; EC 2.7.11.13]
  PRKCG (122420171): protein kinase C gamma type [K19663; EC 2.7.11.13]
  CALM3 (122420755): calmodulin-3 [K02183]
  122420753: calmodulin-1-like [K02183]
  122448900: calmodulin-2/4-like [K02183]
  122448285: calmodulin-like [K02183]
  CALM2 (122441648): calmodulin-2 [K02183]
  122453208: calmodulin-1-like [K02183]
  CALML4 (122443081): calmodulin-like protein 4 isoform X1 [K02183]
  CALML6 (122451732): LOW QUALITY PROTEIN: calmodulin-like protein 6 [K02183]
  CALM1 (122443955): calmodulin-1 isoform X1 [K02183]
  122445547: calmodulin-1 [K02183]
